Organism: Bilifractor porci. Proteins placed by automatic annotation (unreviewed entries).

Sub-pathway: L-glutamate 5-semialdehyde from L-glutamate
Step 1 of 2: glutamate 5-kinase (EC 2.7.2.11). Genes: proB (FYJ60_00695, A0A7X2P694)
  L-glutamate + ATP = L-glutamyl 5-phosphate + ADP [RHEA:14877]
Step 2 of 2: glutamate-5-semialdehyde dehydrogenase (EC 1.2.1.41). Genes: proA (FYJ60_09580, A0A7X2PA21)
  L-glutamate 5-semialdehyde + phosphate + NADP(+) = L-glutamyl 5-phosphate + NADPH + H(+) [RHEA:19541]

Sub-pathway: L-proline from L-glutamate 5-semialdehyde
Step 1 of 1: pyrroline-5-carboxylate reductase (EC 1.5.1.2). Genes: proC (FYJ60_02760, A0A7X2P7J3)
  L-proline + NADP(+) = (S)-1-pyrroline-5-carboxylate + NADPH + 2 H(+) [RHEA:14109]
  L-proline + NAD(+) = (S)-1-pyrroline-5-carboxylate + NADH + 2 H(+) [RHEA:14105]

Pathway: L-proline biosynthesis (amino-acid biosynthesis) in Bilifractor porci.
